A KEGG organism pathway
Organism: Fructilactobacillus cliffordii (Prokaryotes > Bacteria > Bacilli > Fructilactobacillus)
The steps and any description are KEGG's general ones. This genome's genes are matched to them by orthology.

Genes
M3M38_02325: preprotein translocase subunit SecY [K03076]
secY (M3M38_06220): preprotein translocase subunit SecY [K03076]
secE (M3M38_02780): preprotein translocase subunit SecE [K03073]
secG (M3M38_02440): preprotein translocase subunit SecG [K03075]
yajC (M3M38_01710): preprotein translocase subunit YajC [K03210]
yidC (M3M38_01240): membrane protein insertase YidC [K03217]
yidC (M3M38_04440): membrane protein insertase YidC [K03217]
secA2 (M3M38_02330): accessory Sec system translocase SecA2 [K03070; EC 7.4.2.8]
secA (M3M38_02555): preprotein translocase subunit SecA [K03070; EC 7.4.2.8]
ffh (M3M38_00990): signal recognition particle protein [K03106; EC 3.6.5.4]
ffs (M3M38_02700): signal recognition particle sRNA small type [K01983]
ftsY (M3M38_01000): signal recognition particle-docking protein FtsY [K03110]
lepB (M3M38_04505): signal peptidase I [K03100; EC 3.4.21.89]
lspA (M3M38_00850): signal peptidase II [K03101; EC 3.4.23.36]

Name of this pathway: Protein export - Fructilactobacillus cliffordii
KEGG pathway fcli03060
Class: Genetic Information Processing > Folding, sorting and degradation
